RNA processing > RNA 5'-end capping > CBP80-CBP20 mRNA Cap-Binding complex (CBC) > component CBP80
Cucumis sativus L., MapMan bin assignment (PLAZA 5.0)

Identifier: 16.1.3.1
Parent bin: RNA processing > RNA 5'-end capping > CBP80-CBP20 mRNA Cap-Binding complex (CBC)

Genes assigned to this bin (1):
- CsaV3_1G043080
